Enterobacter roggenkampii OIPH-N260
===================================

Carbohydrate-active enzymes of this genome, by CAZy family (locus or protein name [GenBank protein]).
Taxonomy ID: 1812935
Lineage: cellular organisms; Bacteria; Pseudomonadati; Pseudomonadota; Gammaproteobacteria; Enterobacterales; Enterobacteriaceae; Enterobacter; Enterobacter cloacae complex
Glycoside Hydrolases (GH) in 71 proteins; GlycosylTransferases (GT) in 47 proteins; Carbohydrate Esterases (CE) in 7 proteins; Carbohydrate-Binding Modules (CBM) in 12 proteins

GH1
  OIPHN260_15860 [BCL42084.1]
  OIPHN260_31800 [BCL43678.1]
  OIPHN260_38790 [BCL44377.1]
  OIPHN260_37490 [BCL44247.1]
  OIPHN260_34710 [BCL43969.1]
  OIPHN260_00350 [BCL40533.1]
GH2
  OIPHN260_24380 [BCL42936.1]
  OIPHN260_11480 (Lacz_1) [BCL41646.1]
  OIPHN260_33590 (Lacz_2) [BCL43857.1]
GH3
  OIPHN260_20310 [BCL42529.1]
  OIPHN260_31710 [BCL43669.1]
  OIPHN260_19040 (NagZ) [BCL42402.1]
GH4
  OIPHN260_35210 [BCL44019.1]
  OIPHN260_19960 [BCL42494.1]
  OIPHN260_00140 [BCL40512.1]
GH8
  OIPHN260_45190 [BCL45017.1]
  OIPHN260_45280 [BCL45026.1]
GH13
  OIPHN260_24190 [BCL42917.1]
  OIPHN260_26090 [BCL43107.1]
  OIPHN260_29650 [BCL43463.1]
  OIPHN260_23270 [BCL42825.1]
  OIPHN260_05770 [BCL41075.1]
  OIPHN260_01600 [BCL40658.1]
GH18
  OIPHN260_19610 [BCL42459.1]
GH18+CBM5+CBM5
  OIPHN260_16630 [BCL42161.1]
GH19+CBM73
  OIPHN260_16650 [BCL42163.1]
GH20
  OIPHN260_05810 [BCL41079.1]
GH23
  OIPHN260_27820 (EmtA) [BCL43280.1]
  OIPHN260_35510 (MltF) [BCL44049.1]
  OIPHN260_39380 (MltC) [BCL44436.1]
  OIPHN260_35730 [BCL44071.1]
  OIPHN260_16640 [BCL42162.1]
  OIPHN260_07510 [BCL41249.1]
  OIPHN260_06860 [BCL41184.1]
GH23+CBM50+CBM50
  OIPHN260_09520 [BCL41450.1]
GH24
  OIPHN260_45060 (fragment) [BCL45004.1]
  OIPHN260_12620 [BCL41760.1]
  OIPHN260_35900 (RrrD) [BCL44088.1]
  OIPHN260_03020 [BCL40800.1]
  OIPHN260_04960 [BCL40994.1]
GH31
  OIPHN260_46720 [BCL45170.1]
  OIPHN260_15920 [BCL42090.1]
  OIPHN260_00660 [BCL40564.1]
GH32
  OIPHN260_24500 [BCL42948.1]
  OIPHN260_31500 [BCL43648.1]
GH36
  OIPHN260_41680 [BCL44666.1]
  OIPHN260_46500 [BCL45148.1]
GH37
  OIPHN260_45030 (TreF) [BCL45001.1]
  OIPHN260_27750 (TreA) [BCL43273.1]
GH38
  OIPHN260_14980 [BCL41996.1]
  OIPHN260_05730 [BCL41071.1]
GH43
  OIPHN260_08640 [BCL41362.1]
GH43+CBM91
  OIPHN260_05960 [BCL41094.1]
GH65
  OIPHN260_26020 [BCL43100.1]
GH73
  OIPHN260_18760 (FlgJ) [BCL42374.1]
GH77
  OIPHN260_44100 [BCL44908.1]
GH102
  OIPHN260_38350 [BCL44333.1]
GH103
  OIPHN260_37280 [BCL44226.1]
GH186
  OIPHN260_18460 (MdoG) [BCL42344.1]
  OIPHN260_23390 (MdoD) [BCL42837.1]
GHnc
  OIPHN260_48380 [BCL45336.1]
  OIPHN260_52170 [BCL45714.1]
  OIPHN260_01610 [BCL40659.1]
  OIPHN260_00200 [BCL40518.1]
  OIPHN260_18950 [BCL42393.1]
GT2
  OIPHN260_41520 (fragment) [BCL44650.1]
  OIPHN260_44520 (ArnC) [BCL44950.1]
  OIPHN260_44370 (fragment) [BCL44935.1]
  OIPHN260_45210 [BCL45019.1]
  OIPHN260_39580 (PgaC) [BCL44456.1]
  OIPHN260_31140 (WcaA) [BCL43612.1]
  OIPHN260_18470 (MdoH) [BCL42345.1]
  OIPHN260_24320 [BCL42930.1]
  OIPHN260_31100 (WcaE) [BCL43608.1]
  OIPHN260_35590 (YfdH) [BCL44057.1]
  OIPHN260_01310 [BCL40629.1]
  OIPHN260_01290 [BCL40627.1]
  OIPHN260_01170 [BCL40615.1]
GT4
  OIPHN260_53610 (fragment) [BCL45858.1]
  OIPHN260_53630 (fragment) [BCL45860.1]
  OIPHN260_31050 (WcaI) [BCL43603.1]
  OIPHN260_30900 (WbaD) [BCL43588.1]
  OIPHN260_30990 (WcaL) [BCL43597.1]
  OIPHN260_30880 (fragment) [BCL43586.1]
  OIPHN260_01270 [BCL40625.1]
  OIPHN260_01280 [BCL40626.1]
GT4+GT4
  OIPHN260_53620 (fragment) [BCL45859.1]
GT5
  OIPHN260_44180 (GlgA) [BCL44916.1]
GT9
  OIPHN260_01250 (RfaC) [BCL40623.1]
  OIPHN260_01260 [BCL40624.1]
  OIPHN260_01240 [BCL40622.1]
GT19
  OIPHN260_09280 (LpxB) [BCL41426.1]
GT20
  OIPHN260_28910 (OtsA) [BCL43389.1]
GT26
  OIPHN260_45760 (WecG) [BCL45074.1]
GT28
  OIPHN260_08440 (MurG) [BCL41342.1]
GT30
  OIPHN260_01300 [BCL40628.1]
GT35
  OIPHN260_44170 [BCL44915.1]
  OIPHN260_44110 [BCL44909.1]
GT41
  OIPHN260_29600 [BCL43458.1]
GT51
  OIPHN260_43890 [BCL44887.1]
  OIPHN260_42290 (MtgA) [BCL44727.1]
  OIPHN260_35180 [BCL44016.1]
  OIPHN260_08970 [BCL41395.1]
GT56
  OIPHN260_45780 (WecF) [BCL45076.1]
GT83
  OIPHN260_44490 (ArnT) [BCL44947.1]
GT112
  OIPHN260_22310 [BCL42729.1]
GT119
  OIPHN260_08430 (FtsW) [BCL41341.1]
  OIPHN260_14370 [BCL41935.1]
GT120
  OIPHN260_45770 (WzyE) [BCL45075.1]
GT121
  OIPHN260_01180 (WaaL) [BCL40616.1]
GTnc
  OIPHN260_31120 [BCL43610.1]
  OIPHN260_01160 (Cps1A) [BCL40614.1]
CE4
  OIPHN260_17830 [BCL42281.1]
CE4+GH153
  OIPHN260_39570 (PgaB) [BCL44455.1]
CE8
  OIPHN260_15270 [BCL42025.1]
CE9
  OIPHN260_41630 [BCL44661.1]
  OIPHN260_14610 [BCL41959.1]
CE11
  OIPHN260_08500 (LpxC) [BCL41348.1]
CEnc
  OIPHN260_19970 (ChbG) [BCL42495.1]
CBM34+GH13
  OIPHN260_10860 [BCL41584.1]
CBM48+GH13
  OIPHN260_44210 (GlgB) [BCL44919.1]
  OIPHN260_44200 (GlgX) [BCL44918.1]
  OIPHN260_24200 [BCL42918.1]
  OIPHN260_24180 [BCL42916.1]
CBM50
  OIPHN260_37860 [BCL44284.1]
  OIPHN260_38650 [BCL44363.1]
  OIPHN260_28500 [BCL43348.1]